Multi-process regulation > TOR (Target Of Rapamycin) signalling > TORC complex
Oryza sativa Kitaake, MapMan bin assignment (PLAZA 5.0)

Identifier: 27.10.1
Parent bin: Multi-process regulation > TOR (Target Of Rapamycin) signalling
Child terms with annotated genes: Multi-process regulation > TOR (Target Of Rapamycin) signalling > TORC complex > phosphatidylinositol kinase component TOR (1); Multi-process regulation > TOR (Target Of Rapamycin) signalling > TORC complex > regulatory component RAPTOR (2); Multi-process regulation > TOR (Target Of Rapamycin) signalling > TORC complex > regulatory component LST8 (1)

Multi-process regulation > TOR (Target Of Rapamycin) signalling > TORC complex > phosphatidylinositol kinase component TOR (1):
- OsKitaake05g082400

Multi-process regulation > TOR (Target Of Rapamycin) signalling > TORC complex > regulatory component RAPTOR (2):
OsKitaake11g003900, OsKitaake12g007800

Multi-process regulation > TOR (Target Of Rapamycin) signalling > TORC complex > regulatory component LST8 (1):
OsKitaake03g291600
